One carbon pool by folate in Thioalkalivibrio sp. (strain K90mix)
Subsystem of Path2Models BMID000000141553, a genome-scale metabolic model of Thioalkalivibrio sp. (strain K90mix). It holds 26 reactions and 21 genes.
The model assigns no subsystems; reactions are grouped by the KEGG pathway of their KEGG reaction, so a group may be only a fragment of its pathway. Arrows are two-way because the pipeline did not curate directions.

reaction | equation | compartment | EC | gene rule | PMID
5,10-Methylenetetrahydrofolate:dUMP C-methyltransferase | (6R)-5,10-methylenetetrahydrofolate + dUMP ⇌ dTMP + dihydrofolate(2-) | intracellular | 2.1.1.45 | TK90_1904 or MetaCyc_GH8D_1949_MONOMER | -
5,6,7,8-tetrahydrofolate:NAD+ oxidoreductase | H(+) + NADH(2-) + dihydrofolate(2-) ⇌ (6S)-5,6,7,8-tetrahydrofolate + NAD(+) | intracellular | 1.5.1.3 | TK90_1905 | -
dihydrofolate:NAD+ oxidoreductase | H(+) + NADH(2-) + folate ⇌ dihydrofolate(2-) + NAD(+) | intracellular | 1.5.1.3 | TK90_1905 | -
5,6,7,8-tetrahydrofolate:NADP+ oxidoreductase | H(+) + dihydrofolate(2-) + NADPH ⇌ NADP(+) + (6S)-5,6,7,8-tetrahydrofolate | intracellular | 1.5.1.3 | TK90_1905 or MetaCyc_GH8D_1950_MONOMER | -
dihydrofolate:NADP+ oxidoreductase | H(+) + NADPH + folate ⇌ dihydrofolate(2-) + NADP(+) | intracellular | 1.5.1.3 | TK90_1905 | -
5-methyltetrahydrofolate:NADP+ oxidoreductase | H(+) + (6R)-5,10-methylenetetrahydrofolate + NADPH ⇌ 5-methyltetrahydrofolate(2-) + NADP(+) | intracellular | 1.5.1.20, 1.7.99.5 | TK90_2393 | -
5-Methyltetrahydrofolate:L-homocysteine S-methyltransferase | L-methionine zwitterion + (6S)-5,6,7,8-tetrahydrofolate ⇌ homocysteine zwitterion + 5-methyltetrahydrofolate(2-) | intracellular | 2.1.1.13, 2.1.1.14 | TK90_0182 or MetaCyc_GH8D_183_MONOMER | -
5-methyltetrahydrofolate:NAD+ oxidoreductase | H(+) + NADH(2-) + (6R)-5,10-methylenetetrahydrofolate ⇌ 5-methyltetrahydrofolate(2-) + NAD(+) | intracellular | 1.5.1.20 | TK90_2393 or MetaCyc_GH8D_2446_MONOMER | -
5-methyltetrahydrofolate:ferredoxin oxidoreductase | 2 H(+) + 2 reduced ferredoxin + (6R)-5,10-methylenetetrahydrofolate ⇌ 2 oxidized ferredoxin + 5-methyltetrahydrofolate(2-) | intracellular | 1.5.7.1 | TK90_2393 | -
Trimethylsulfonium:tetrahydrofolate N-methyltransferase | H(+) + 5-methyltetrahydrofolate(2-) + dimethyl sulfide ⇌ trimethylsulfonium + (6S)-5,6,7,8-tetrahydrofolate | intracellular | 2.1.1.19 | - | -
10-Formyltetrahydrofolate:5'-phosphoribosylglycinamide formyltransferase | H(+) + N(2)-formyl-N(1)-(5-phospho-D-ribosyl)glycinamide(2-) + (6S)-5,6,7,8-tetrahydrofolate ⇌ 10-formyltetrahydrofolate(2-) + N(1)-(5-phospho-D-ribosyl)glycinamide(1-) | intracellular | 2.1.2.2 | TK90_0552 or TK90_0178 or MetaCyc_GH8D_564_MONOMER | -
10-Formyltetrahydrofolate:5'-phosphoribosyl-5-amino-4-imidazolecarboxamide formyltransferase | 10-formyltetrahydrofolate(2-) + 5-amino-1-(5-phospho-D-ribosyl)imidazole-4-carboxamide(2-) ⇌ 5-formamido-1-(5-phospho-D-ribosyl)imidazole-4-carboxamide(2-) + (6S)-5,6,7,8-tetrahydrofolate | intracellular | 2.1.2.3 | TK90_0178 or TK90_0552 or MetaCyc_GH8D_179_MONOMER | -
5,10-Methylenetetrahydrofolate:glycine hydroxymethyltransferase | (6R)-5,10-methylenetetrahydrofolate + H2O + glycine ⇌ L-serine + (6S)-5,6,7,8-tetrahydrofolate | intracellular | 2.1.2.1 | TK90_1887 or TK90_1720 or MetaCyc_GH8D_1932_MONOMER | -
S-aminomethyldihydrolipoylprotein:(6S)-tetrahydrofolate aminomethyltransferase (ammonia-forming) | NH4(+) + dihydrolipoylprotein + (6R)-5,10-methylenetetrahydrofolate ⇌ (6S)-5,6,7,8-tetrahydrofolate + S(8)-aminomethyldihydrolipoylprotein | intracellular | 2.1.2.10 | TK90_1720 or TK90_1887 | -
10-Formyltetrahydrofolate amidohydrolase | H2O + 10-formyltetrahydrofolate(2-) ⇌ H(+) + formate + (6S)-5,6,7,8-tetrahydrofolate | intracellular | 3.5.1.10 | TK90_2552 or MetaCyc_GH8D_2608_MONOMER | -
Formate:tetrahydrofolate ligase (ADP-forming) | ATP + formate + (6S)-5,6,7,8-tetrahydrofolate ⇌ 10-formyltetrahydrofolate(2-) + ADP + phosphate | intracellular | 3.5.4.9, 6.3.4.3 | TK90_0178 or TK90_0552 or MetaCyc_GH8D_619_MONOMER | -
5,10-Methenyltetrahydrofolate 5-hydrolase (decyclizing) | H2O + (6R)-5,10-methenyltetrahydrofolate ⇌ H(+) + 10-formyltetrahydrofolate(2-) | intracellular | 3.5.4.9, 6.3.4.3 | TK90_0603 or MetaCyc_GH8D_619_MONOMER | -
10-Formyltetrahydrofolate:L-methionyl-tRNA N-formyltransferase | (6S)-5,6,7,8-tetrahydrofolate + N-formylmethionyl-tRNA(fMet) ⇌ 10-formyltetrahydrofolate(2-) + Met-tRNA(Met) | intracellular | 2.1.2.9 | TK90_2272 | -
R04326 | H2O + N(1)-(5-phospho-D-ribosyl)glycinamide(1-) + (6R)-5,10-methenyltetrahydrofolate ⇌ 2 H(+) + N(2)-formyl-N(1)-(5-phospho-D-ribosyl)glycinamide(2-) + (6S)-5,6,7,8-tetrahydrofolate | intracellular | 2.1.2.2 | TK90_0552 | -
5,6,7,8-tetrahydrofolate:NAD+ oxidoreductase | 2 H(+) + 2 NADH(2-) + folate ⇌ (6S)-5,6,7,8-tetrahydrofolate + 2 NAD(+) | intracellular | 1.5.1.3 | TK90_1905 | -
5,10-methylenetetrahydrofolate:NAD+ oxidoreductase | (6R)-5,10-methylenetetrahydrofolate + NAD(+) ⇌ NADH(2-) + (6R)-5,10-methenyltetrahydrofolate | intracellular | 1.5.1.15, 1.5.1.5 | TK90_0603 or MetaCyc_GH8D_619_MONOMER | -
5,10-methylenetetrahydrofolate:NADP+ oxidoreductase | (6R)-5,10-methylenetetrahydrofolate + NADP(+) ⇌ (6R)-5,10-methenyltetrahydrofolate + NADPH | intracellular | 1.5.1.5 | TK90_0603 or MetaCyc_GH8D_619_MONOMER | -
5-Formyltetrahydrofolate cyclo-ligase (ADP-forming) | H(+) + ATP + 5-Formyltetrahydrofolate ⇌ H(+) + (6R)-5,10-methenyltetrahydrofolate + ADP + phosphate | intracellular | 6.3.3.2 | TK90_0782 | -
S-Aminomethyldihydrolipoylprotein:(6S)-tetrahydrofolate aminomethyltransferase (ammonia-forming) | H2O + (6R)-5,10-methenyltetrahydrofolate ⇌ H(+) + 5-Formyltetrahydrofolate | intracellular | 2.1.2.10 | TK90_1720 | -
5,6,7,8-tetrahydrofolate:NADP+ oxidoreductase | 2 H(+) + 2 NADPH + folate ⇌ 2 NADP(+) + (6S)-5,6,7,8-tetrahydrofolate | intracellular | 1.5.1.3 | TK90_1905 | -
5,10-Methylenetetrahydrofolate:D-alanine 2-hydroxymethyltransferase | D-alanine zwitterion + (6R)-5,10-methylenetetrahydrofolate + H2O ⇌ 2-methylserine zwitterion + (6S)-5,6,7,8-tetrahydrofolate | intracellular | 2.1.2.7 | TK90_1720 or TK90_1887 | -